Fatty acid degradation - Syntrophobacter fumaroxidans
KEGG pathway sfu00071
Organism: Syntrophobacter fumaroxidans (Prokaryotes > Bacteria > Thermodesulfobacteriota > Syntrophobacter)
Genes are placed on KEGG's reference pathway by orthology. The organism may not use every step.
Class: Metabolism > Lipid metabolism

## Reactions
- 3-Oxopalmitoyl-CoA <=> Tetradecanoyl-CoA + Acetyl-CoA. Tetradecanoyl-CoA + Acetyl-CoA <=> CoA + 3-Oxopalmitoyl-CoA (R03991, EC 2.3.1.16). Catalysed by acetyl-CoA acyltransferase: Sfum_1403.
- 3-Oxotetradecanoyl-CoA <=> Lauroyl-CoA + Acetyl-CoA. Lauroyl-CoA + Acetyl-CoA <=> CoA + 3-Oxotetradecanoyl-CoA (R03858, EC 2.3.1.16). Catalysed by acetyl-CoA acyltransferase: Sfum_1403.
- 3-Oxododecanoyl-CoA <=> Decanoyl-CoA + Acetyl-CoA. Decanoyl-CoA + Acetyl-CoA <=> CoA + 3-Oxododecanoyl-CoA (R04742, EC 2.3.1.16). Catalysed by acetyl-CoA acyltransferase: Sfum_1403.
- 3-Oxodecanoyl-CoA <=> Octanoyl-CoA + Acetyl-CoA. Octanoyl-CoA + Acetyl-CoA <=> CoA + 3-Oxodecanoyl-CoA (R03778, EC 2.3.1.16). Catalysed by acetyl-CoA acyltransferase: Sfum_1403.
- 3-Oxooctanoyl-CoA <=> Hexanoyl-CoA + Acetyl-CoA. Hexanoyl-CoA + Acetyl-CoA <=> CoA + 3-Oxooctanoyl-CoA (R04747, EC 2.3.1.16). Catalysed by acetyl-CoA acyltransferase: Sfum_1403.
- 3-Oxohexanoyl-CoA <=> Butanoyl-CoA + Acetyl-CoA. Acetyl-CoA + Butanoyl-CoA <=> CoA + 3-Oxohexanoyl-CoA (R01177, EC 2.3.1.16, 2.3.1.9). Catalysed by acetyl-CoA C-acetyltransferase: Sfum_2280, Sfum_3582; acetyl-CoA acyltransferase: Sfum_1403.
- Acetoacetyl-CoA <=> Acetyl-CoA. 2 Acetyl-CoA <=> CoA + Acetoacetyl-CoA (R00238, EC 2.3.1.16, 2.3.1.9). Catalysed by acetyl-CoA C-acetyltransferase: Sfum_2280, Sfum_3582; acetyl-CoA acyltransferase: Sfum_1403.
- Hexadecanoic acid <=> Palmitoyl-CoA. ATP + Hexadecanoic acid + CoA <=> AMP + Palmitoyl-CoA + Diphosphate (R01280, EC 6.2.1.3). Catalysed by long-chain-fatty-acid---CoA ligase: Sfum_0108.
- Primary alcohol <=> Aldehyde. Primary alcohol + NAD+ <=> Aldehyde + NADH + H+ (R00623, EC 1.1.1.1). Catalysed by alcohol dehydrogenase, propanol-preferring: Sfum_0829.

## Modules complete in this genome
- beta-Oxidation, acyl-CoA synthesis (M00086)
